Organism: Drosophila melanogaster

Ligands in cell-cell communication lists:
- Adgf-A: listed by FlyPhoneDB2; other; moderate rank; prediction
- Adgf-A2: listed by FlyPhoneDB2; other; moderate rank; prediction
- Ag5r: listed by FlyPhoneDB2; other; low rank; prediction
- BomS1 (Bomanin Short 1): listed by FlyPhoneDB2; other; low rank; prediction
- BomS2 (Bomanin Short 2): listed by FlyPhoneDB2; other; low rank; prediction
- BomS3 (Bomanin Short 3): listed by FlyPhoneDB2; other; low rank; prediction
- BomS5 (Bomanin Short 5): listed by FlyPhoneDB2; other; low rank; prediction
- BomS6 (Bomanin Short 6): listed by FlyPhoneDB2; other; low rank; prediction
- BthD (Selenoprotein BthD): listed by FlyPhoneDB2; other; low rank; prediction
- CG15534: listed by FlyPhoneDB2; other; low rank; prediction
- Cp16 (Chorion protein S16): listed by FlyPhoneDB2; other; low rank; prediction
- Delta (Neurogenic locus protein delta): listed by FlyPhoneDB2; other; low rank; prediction
- Drs (Drosomycin): listed by FlyPhoneDB2; other; low rank; prediction
- Sgs4 (Salivary glue protein Sgs-4): listed by FlyPhoneDB2; other; low rank; prediction
- ana (Protein anachronism): listed by FlyPhoneDB2; other; low rank; prediction
- bnl: listed by FlyPhoneDB2; other; low rank; prediction

Receptor: Nep5